One subsystem of Gemmobacter-aquarius (paromita98/RECONSTRUCTION-OF-GENOME-SCALE-METABOLIC-MODEL), a genome-scale metabolic model of Paragemmobacter aquarius: 4 reactions and 2 genes.

1. L-Glutamate:ammonia ligase (ADP-forming), EC 6.3.1.2
   NH3 + ATP + L-Glutamate => Phosphate + H+ + ADP + L-Glutamine  (cytosol)
   Genes: NZ_CP028918_1_2281880_2283196

2. L-Aspartate ammonia-lyase, EC 4.3.1.1
   L-Aspartate => NH3 + Fumarate  (cytosol)
   Genes: NZ_CP028918_1_2397657_2399033

3. glutamine synthetase, putative, EC 6.3.1.2
   NH3 + ATP + Undecaprenyl-diphospho-N-acetylmuramoyl-(N-acetylglucosamine)-L-alanyl-D-glutamyl-L-lysyl-D-alanyl-D-alanine => Phosphate + H+ + ADP + Undecaprenyl-diphospho-N-acetylmuramoyl-(N-acetylglucosamine)-L-alanyl-D-glutaminyl-L-lysyl-D-alanyl-D-alanine  (cytosol)
   Genes: NZ_CP028918_1_2281880_2283196

4. glutamine synthetase, putative, EC 6.3.1.2
   NH3 + ATP + Undecaprenyl-diphospho-N-acetylmuramoyl--N-acetylglucosamine-L-ala-D-glu-meso-2-6-diaminopimeloyl-D-ala-D-ala => Phosphate + H+ + ADP + Undecaprenyl-diphospho-N-acetylmuramoyl-(N-acetylglucosamine)-L-alanyl-D-glutaminyl-meso-2,6-diaminopimeloyl-D-alanyl-D-alanine  (cytosol)
   Genes: NZ_CP028918_1_2281880_2283196

Subsystem: L-aspartate degradation II (aerobic)